Resveratrol biosynthesis

Organism: Papaver somniferum
Source: Plant Reactome R-PSO-1119630; GO: stilbene biosynthetic process (GO:0009811)

Inferred computationally, by protein orthology, from the curated rice pathway; names of forms and residue numbers follow that pathway's proteins.

Parent pathway: Secondary metabolism

Steps:

Step 1. 4-coumaroyl-CoA+coumaroyl-CoA+malonyl-CoA->bis-noryangonin+coenzyme A+CO2
Inputs: 4-coumaroyl-CoA + coumaroyl-CoA + Mal-CoA
Outputs: bis-noryangonin + CO2 + CoA-SH
Takes place in: cytosol
Enzyme or catalyst: Homologues of chalcone synthase (LOC_OS11G32650.1), acyltransferase activity, transferring groups other than amino-acyl groups (EC 2.3.1)
Where:
  Mal-CoA = malonyl-CoA(5-)
  CoA-SH = coenzyme A(4-)
  Homologues of chalcone synthase (LOC_OS11G32650.1) = any of LOC113281217, LOC113349173, LOC113271508, C5167_022156, C5167_022149, LOC113271507, LOC113348195

Members (7): C5167_022149, C5167_022156, LOC113271507, LOC113271508, LOC113281217, LOC113348195, LOC113349173